Pathway: Novobiocin biosynthesis - Nocardia sp. CS682
KEGG pathway noz00401
Organism: Nocardia sp. CS682 (Prokaryotes > Bacteria > Actinomycetota > Nocardia)
Derived from the reference map by orthology, which does not show that the pathway is active here.
Class: Metabolism > Biosynthesis of other secondary metabolites

Reactions:
L-Tyrosine <=> 3-(4-Hydroxyphenyl)pyruvate. L-Tyrosine + 2-Oxoglutarate <=> 3-(4-Hydroxyphenyl)pyruvate + L-Glutamate (R00734, EC 2.6.1.1, 2.6.1.9). Catalysed by aspartate aminotransferase: DMB37_12825; histidinol-phosphate aminotransferase: DMB37_20015, hisC (DMB37_22025), DMB37_31560, DMB37_32795.
Prephenate => 3-(4-Hydroxyphenyl)pyruvate. Prephenate + NAD+ <=> 3-(4-Hydroxyphenyl)pyruvate + CO2 + NADH + H+ (R01728, EC 1.3.1.12). Catalysed by prephenate dehydrogenase: DMB37_22125.
